Ubiquinone biosynthesis in Sinirhodobacter HNIBRBA609

Genome GCF_027594485.1 (Alphaproteobacteria); 6 of 9 orthologous groups present.

- UbiA, 4-hydroxybenzoate polyprenyltransferase (COG0382; EC 2.5.1.39): O5O51_RS01415 (WP_218629881.1, 322 aa), O5O51_RS12895 (WP_301653993.1, 476 aa)
  an all-trans-polyprenyl diphosphate + 4-hydroxybenzoate = a 4-hydroxy-3-(all-trans-polyprenyl)benzoate + diphosphate
- UbiD, 3-polyprenyl-4-hydroxybenzoate decarboxylase catalytic subunit (COG0043; EC 4.1.1.98): O5O51_RS05675 (WP_301654857.1, 502 aa)
  a 4-hydroxy-3-(all-trans-polyprenyl)benzoate + H(+) = a 2-(all-trans-polyprenyl)phenol + CO2
- UbiX, 3-polyprenyl-4-hydroxybenzoate decarboxylase partner subunit (COG0163; EC 2.5.1.129): O5O51_RS05680 (WP_218629386.1, 188 aa)
  dimethylallyl phosphate + FMNH2 = prenylated FMNH2 + phosphate
- UbiH, 2-polyprenyl-6-methoxyphenol hydroxylase (COG0654; EC 1.14.13.240): O5O51_RS04235 (WP_301654702.1, 391 aa), O5O51_RS11125 (WP_301653827.1, 401 aa), O5O51_RS14645 (WP_218630447.1, 408 aa)
  a 2-(all-trans-polyprenyl)phenol + NADPH + O2 + H(+) = a 3-(all-trans-polyprenyl)benzene-1,2-diol + NADP(+) + H2O
- AarF, Probable protein kinase of UbiI (COG0661): O5O51_RS00845 (WP_301654368.1, 509 aa)
- UbiG, 2-polyprenyl-6-hydroxyphenol methylase (COG2227; EC 2.1.1.222): O5O51_RS00420 (WP_218630077.1, 242 aa), O5O51_RS11555 (WP_260012181.1, 198 aa), O5O51_RS15090 (WP_301654208.1, 247 aa)
  a 3-(all-trans-polyprenyl)benzene-1,2-diol + S-adenosyl-L-methionine = a 2-methoxy-6-(all-trans-polyprenyl)phenol + S-adenosyl-L-homocysteine + H(+)
Not found in this genome: UbiC (COG3161), COQ7 (COG2941), COQ4 (COG5031)
